Organism: Rhinoptilus africanus. Proteins placed by automatic annotation (unreviewed entries).

Sub-pathway: UDP-alpha-D-xylose from UDP-alpha-D-glucuronate
Step 1 of 1: UDP-glucuronate decarboxylase (EC 4.1.1.35). Genes: Uxs1 (RHIAFR_R03178, A0A7L1IVD5)
  UDP-alpha-D-glucuronate + H(+) = UDP-alpha-D-xylose + CO2 [RHEA:23916]

Pathway: UDP-alpha-D-xylose biosynthesis (nucleotide-sugar biosynthesis) in Rhinoptilus africanus.
